L-arginine biosynthesis in Arcicella rosea

Class: Amino-acid biosynthesis. Proteins placed by automatic annotation (unreviewed entries).

Sub-pathway: N(2)-acetyl-L-ornithine from L-glutamate
Step 2 of 4: acetylglutamate kinase (EC 2.7.2.8). Genes: argB (HNP25_004371, A0A841EPI0)
  N-acetyl-L-glutamate + ATP = N-acetyl-L-glutamyl 5-phosphate + ADP [RHEA:14629]
Step 3 of 4: N-acetyl-gamma-glutamyl-phosphate reductase (EC 1.2.1.38). Genes: argC (HNP25_001882, A0A841EPB9)
  N-acetyl-L-glutamate 5-semialdehyde + phosphate + NADP(+) = N-acetyl-L-glutamyl 5-phosphate + NADPH + H(+) [RHEA:21588]

Sub-pathway: carbamoyl phosphate from bicarbonate
Step 1 of 1: carbamoyl-phosphate synthase (glutamine-hydrolyzing) (EC 6.3.5.5). Genes: carA (HNP25_000194, A0A841EEI3)
  hydrogencarbonate + L-glutamine + 2 ATP + H2O = carbamoyl phosphate + L-glutamate + 2 ADP + phosphate + 2 H(+) [RHEA:18633]
  L-glutamine + H2O = L-glutamate + NH4(+) [RHEA:15889]

Sub-pathway: L-arginine from L-ornithine and carbamoyl phosphate
Step 3 of 3: argininosuccinate lyase (EC 4.3.2.1). Genes: argH (HNP25_004375, A0A841ERY1)
  2-(N(omega)-L-arginino)succinate = fumarate + L-arginine [RHEA:24020]

Not placed at a step:
Member: N-succinylornithine carbamoyltransferase (EC 2.1.3.11). Genes: argF' (HNP25_004370, A0A841F1M1)
  N(2)-succinyl-L-ornithine + carbamoyl phosphate = N(2)-succinyl-L-citrulline + phosphate + H(+) [RHEA:25884]
Other members. Genes: HNP25_001880 (A0A841EGA8)
